# Citrate cycle (TCA cycle) - Saccharothrix isguenensis
KEGG pathway sisg00020
Organism: Saccharothrix isguenensis (Prokaryotes > Bacteria > Actinomycetota > Saccharothrix)
Projected from a reference pathway through KEGG orthologs, so not all of it need apply to this organism.
Only part of this genome's gene assignments is listed here.
Class: Metabolism > Carbohydrate metabolism

[Reactions]
- Enzyme N6-(dihydrolipoyl)lysine <=> Enzyme N6-(lipoyl)lysine. Enzyme N6-(dihydrolipoyl)lysine + NAD+ <=> Enzyme N6-(lipoyl)lysine + NADH + H+ (R07618, EC 1.8.1.4). Catalysed by dihydrolipoyl dehydrogenase: lpdA (ACRAKI_07530), lpdA (ACRAKI_31080).
- Succinyl-CoA <=> Succinate. ATP + Succinate + CoA <=> ADP + Orthophosphate + Succinyl-CoA (R00405, EC 6.2.1.5). Catalysed by succinyl-CoA synthetase alpha subunit: sucD (ACRAKI_33170); succinyl-CoA synthetase beta subunit: sucC (ACRAKI_33175).
- Pyruvate + Thiamin diphosphate => 2-(alpha-Hydroxyethyl)thiamine diphosphate. Pyruvate + Thiamin diphosphate <=> 2-(alpha-Hydroxyethyl)thiamine diphosphate + CO2 (R00014, EC 1.2.4.1). Catalysed by pyruvate dehydrogenase E1 component: aceE (ACRAKI_07440).
- 2-(alpha-Hydroxyethyl)thiamine diphosphate + Enzyme N6-(lipoyl)lysine <=> [Dihydrolipoyllysine-residue acetyltransferase] S-acetyldihydrolipoyllysine + Thiamin diphosphate (R03270, EC 1.2.4.1). Catalysed by pyruvate dehydrogenase E1 component: aceE.
